Pathway: Mismatch repair - Pandoraea pnomenusa RB38
KEGG pathway ppno03430
Organism: Pandoraea pnomenusa RB38 (Prokaryotes > Bacteria > Betaproteobacteria > Pandoraea)
Genes are placed on KEGG's reference pathway by orthology. The organism may not use every step.
Class: Genetic Information Processing > Replication and repair

[Genes]
DA70_07060: DNA mismatch repair protein MutS [K03555]
mutL (DA70_21175): DNA mismatch repair protein MutL [K03572]
DA70_00635: DNA helicase II [K03657; EC 5.6.2.4]
DA70_14670: ATP-dependent DNA helicase [K03657; EC 5.6.2.4]
DA70_18480: hypothetical protein [K03657; EC 5.6.2.4]
DA70_21305: exodeoxyribonuclease VII large subunit [K03601; EC 3.1.11.6]
DA70_00700: exodeoxyribonuclease [K03602; EC 3.1.11.6]
DA70_07205: single-stranded-DNA-specific exonuclease RecJ [K07462; EC 3.1.-.-]
DA70_13360: single-stranded DNA-binding protein [K03111]
dnaE (DA70_21780): DNA polymerase III subunit alpha [K02337; EC 2.7.7.7]
DA70_16270: DNA polymerase III subunit beta [K02338; EC 2.7.7.7]
DA70_06525: DNA polymerase III subunit gamma/tau [K02343; EC 2.7.7.7]
DA70_19415: DNA polymerase III subunit delta [K02340; EC 2.7.7.7]
DA70_02995: DNA polymerase III subunit delta' [K02341; EC 2.7.7.7]
DA70_22785: ethanolamine utilization protein [K02342; EC 2.7.7.7]
DA70_24405: DNA polymerase III subunit epsilon [K02342; EC 2.7.7.7]
DA70_10335: DNA polymerase III subunit chi [K02339; EC 2.7.7.7]
ligA (DA70_05320): DNA ligase (NAD(+)) LigA [K01972; EC 6.5.1.2]
DA70_08250: restriction endonuclease subunit M [K06223; EC 2.1.1.72]
